Organism: Methylocystis SC2, genome GCF_000304315.1 (Alphaproteobacteria); 8 of 9 orthologous groups of one pathway present.

- SecA, Preprotein translocase subunit SecA (COG0653): BN69_RS03910 (WP_041927142.1, 940 aa)
- SecB, Preprotein translocase subunit SecB (COG1952): BN69_RS10780 (WP_014891639.1, 158 aa)
- SecE, Preprotein translocase subunit SecE (COG0690): BN69_RS09915 (WP_014891463.1, 63 aa)
- SecG, Protein translocase subunit SecG (COG1314): BN69_RS12580 (WP_014891999.1, 321 aa)
- SecY, Preprotein translocase subunit SecY (COG0201): BN69_RS06355 (WP_014890743.1, 446 aa)
- Srp, Signal recognition particle GTPase Srp/Ffh (COG0541): BN69_RS10495 (WP_014891583.1, 511 aa)
- FtsY, Signal recognition particle GTPase FtsY (COG0552): BN69_RS13760 (WP_014892236.1, 353 aa)
- YidC, Membrane protein insertase Oxa1/YidC/SpoIIIJ (COG0706): BN69_RS13965 (WP_014892277.1, 593 aa)
Not found in this genome: Oxa1 (COG1422)

Pathway or system: Sec pathway.
